Organism: Zobellia galactanivorans DsiJT, genome GCF_000973105.1 (Bacteroidota); 35 of 67 orthologous groups of one pathway present.

- DusA, tRNA-dihydrouridine synthase (COG0042; EC 1.3.1.91): ZOBGAL_RS03705 (WP_013992164.1, 320 aa), ZOBGAL_RS07885 (WP_013993027.1, 331 aa)
- MiaA, tRNA A37 N6-isopentenylltransferase MiaA (COG0324; EC 2.5.1.75): ZOBGAL_RS22360 (WP_013996078.1, 310 aa)
- MiaB, tRNA A37 methylthiotransferase MiaB (COG0621; EC 2.8.4.3): ZOBGAL_RS00390 (WP_046287665.1, 442 aa), ZOBGAL_RS02740 (WP_013991973.1, 433 aa), ZOBGAL_RS05440 (WP_013992522.1, 481 aa)
- MiaE, tRNA isopentenyl-2-thiomethyl-A37 hydroxylase MiaE (COG4445): ZOBGAL_RS02300 (WP_013991880.1, 193 aa)
- TsaB, tRNA A37 threonylcarbamoyladenosine modification protein TsaB (COG1214): ZOBGAL_RS11340 (WP_013993750.1, 224 aa)
- TsaC, tRNA A37 threonylcarbamoyladenosine synthetase subunit TsaC/SUA5/YrdC (COG0009; EC 2.7.7.87): ZOBGAL_RS13715 (WP_013994240.1, 186 aa), ZOBGAL_RS19420 (WP_013995447.1, 206 aa)
- TsaD, tRNA A37 threonylcarbamoyltransferase TsaD (COG0533; EC 2.3.1.234): ZOBGAL_RS17565 (WP_013995061.1, 345 aa)
- TsaE, tRNA A37 threonylcarbamoyladenosine biosynthesis protein TsaE (COG0802): ZOBGAL_RS21320 (WP_013995852.1, 137 aa)
- TrmB, tRNA G46 N7-methylase TrmB (COG0220; EC 2.1.1.33): ZOBGAL_RS06125 (WP_013992658.1, 222 aa)
- TrmD, tRNA G37 N-methylase TrmD (COG0336; EC 2.1.1.228): ZOBGAL_RS00060 (WP_013991398.1, 224 aa)
- MnmA, tRNA U34 2-thiouridine synthase MnmA/TrmU, contains the PP-loop ATPase domain (COG0482; EC 2.8.1.13): ZOBGAL_RS02560 (WP_046287302.1, 396 aa)
- MnmC, tRNA U34 5-methylaminomethyl-2-thiouridine-forming methyltransferase MnmC (COG4121; EC 2.1.1.61): ZOBGAL_RS13365 (WP_013994163.1, 219 aa)
- MnmE, tRNA U34 5-carboxymethylaminomethyl modifying GTPase MnmE/TrmE (COG0486): ZOBGAL_RS10175 (WP_013993511.1, 465 aa)
- MnmG, tRNA U34 5-carboxymethylaminomethyl modifying enzyme MnmG/GidA (COG0445): ZOBGAL_RS08140 (WP_013993078.1, 622 aa)
- PcnB, tRNA nucleotidyltransferase/poly(A) polymerase (COG0617; EC 2.7.7.72): ZOBGAL_RS13710 (WP_013994239.1, 474 aa)
- QueA, S-adenosylmethionine:tRNA-ribosyltransferase-isomerase (queuine synthetase) (COG0809; EC 2.4.99.17): ZOBGAL_RS03860 (WP_013992195.1, 349 aa)
- QueD, 6-pyruvoyl-tetrahydropterin synthase (COG0720; EC 4.1.2.50): ZOBGAL_RS02925 (WP_013992012.1, 135 aa), ZOBGAL_RS07320 (WP_013992903.1, 150 aa)
- QueE, 7-carboxy-7-deazaguanine synthase NrdG/QueE (COG0602; EC:4.3.99.3): ZOBGAL_RS12245 (WP_013993928.1, 210 aa)
- QueG, Epoxyqueuosine reductase QueG (queuosine biosynthesis) (COG1600; EC 1.17.99.6): ZOBGAL_RS11220 (WP_013993725.1, 306 aa)
- SpoU, tRNA G18 (ribose-2'-O)-methylase SpoU (COG0566; EC 2.1.1.34): ZOBGAL_RS00210 (WP_013991429.1, 218 aa), ZOBGAL_RS03585 (WP_013992140.1, 240 aa), ZOBGAL_RS11545 (WP_013993789.1, 179 aa), ZOBGAL_RS11830 (WP_013993844.1, 248 aa), ZOBGAL_RS17280 (WP_013995006.1, 270 aa)
- TadA, tRNA(Arg) A34 adenosine deaminase TadA (COG0590; EC 3.5.4.33): ZOBGAL_RS09150 (WP_013993298.1, 149 aa), ZOBGAL_RS17940 (WP_046287582.1, 157 aa)
- RluF, tRNA(Tyr)-35 pseudouridylate synthase RluF (COG1187): ZOBGAL_RS05860 (WP_046287369.1, 281 aa), ZOBGAL_RS13995 (WP_013994301.1, 242 aa), ZOBGAL_RS19735 (WP_013995513.1, 197 aa)
- Tgt, Queuine/archaeosine tRNA-ribosyltransferase (COG0343; EC 2.4.2.29): ZOBGAL_RS14275 (WP_046287948.1, 376 aa)
- TilS, tRNA(Ile)-lysidine synthase TilS/MesJ or tRNA-C32 2-thiocytidine synthase TtcA (COG0037; EC 6.3.4.19;EC 2.8.1.-): ZOBGAL_RS21645 (WP_013995924.1, 435 aa)
- Trm4, tRNA-C34 or C48 C5-methylase Trm4/Trm9 (COG0144; EC:2.1.1.229;EC 2.1.1.-): ZOBGAL_RS00450 (WP_013991477.1, 403 aa)
- TrmA, tRNA/tmRNA/rRNA uracil-C5-methylase, TrmA/RlmC/RlmD family (COG2265; EC 2.1.1.35;EC 2.1.1.189;EC 2.1.1.190): ZOBGAL_RS14780 (WP_046287520.1, 469 aa)
- Dcm, tRNA-C38 C5-methylase DNMT2/TRDMT1 (COG0270; EC 2.1.1.204): ZOBGAL_RS08025 (WP_013993055.1, 408 aa)
- CmoM, tRNA-U34 5-carboxymethoxyuridine methylase CmoM (COG2227; EC:2.1.1.-): ZOBGAL_RS00525 (WP_013991492.1, 197 aa), ZOBGAL_RS08145 (WP_013993081.1, 276 aa), ZOBGAL_RS12255 (WP_013993930.1, 235 aa), ZOBGAL_RS19905 (WP_013995546.1, 200 aa)
- TapT, tRNA-U47 aminocarboxypropyltransferase TapT (COG1187; EC:2.5.1.25): ZOBGAL_RS05860 (WP_046287369.1, 281 aa), ZOBGAL_RS13995 (WP_013994301.1, 242 aa), ZOBGAL_RS19735 (WP_013995513.1, 197 aa)
- TrmL, tRNA(Leu) C34 or U34 (ribose-2'-O)-methylase TrmL, contains SPOUT domain (COG0219; EC 2.1.1.207): ZOBGAL_RS03630 (WP_013992149.1, 149 aa)
- TrmN6, tRNA1(Val) A37 N6-methylase TrmN6 (COG4123; EC 2.1.1.223): ZOBGAL_RS10270 (WP_046287443.1, 236 aa)
- TrmR, tRNA 5-hydroxyU34 O-methylase TrmR/YrrM (COG4122; EC 2.1.1.-): ZOBGAL_RS03395 (WP_013992102.1, 213 aa), ZOBGAL_RS21505 (WP_013995891.1, 193 aa)
- Trm14, tRNA-G6 N2-methylase Trm14 (COG0116; EC 2.1.1.256): ZOBGAL_RS14765 (WP_046287519.1, 390 aa)
- TruA, tRNA-U38,U39,U40 pseudouridine synthase TruA (COG0101; EC 5.4.99.12): ZOBGAL_RS13140 (WP_013994118.1, 250 aa), ZOBGAL_RS19490 (WP_013995461.1, 265 aa)
- TruB, tRNA-U55 pseudouridine synthase TruB (COG0130; EC 5.4.99.25): ZOBGAL_RS06275 (WP_013992688.1, 237 aa)
Not found in this genome: TcdA (COG1179), Bud32 (COG3642), Pcc1 (COG2892), Trm11 (COG1041), QueC (COG0603), QueFC (COG0780), CCA1 (COG1746), Cgi121 (COG1617), Gcd14 (COG2519), Pus10 (COG1258), SEN2 (COG1676), SelU (COG2603), Tan1 (COG1818), Thg1 (COG4021), TiaS (COG1571), TmcA (COG1444), TmcAL (COG1323), Trl1 (COG5324), Trm5 (COG2520), Trm7 (COG0293), TrmFO (COG1206), TrmJ (COG0565), CmoB (COG0500), TrmK (COG2384), TrmO (COG1720), TrmY (COG1901), Trm1 (COG1867), Trm10 (COG2419), TruD (COG0585), Tyw1 (COG0731), Tyw3 (COG1590),  (COG2117)

Pathway or system: tRNA modification.
